Heparan sulfate degradation in Capra hircus
Subsystem of 9925 (GEMsforTrophicLevels), a genome-scale metabolic model of Capra hircus. It holds 30 reactions and 15 genes.

- H2O + heparan sulfate proteoglycan => [protein]-L-serine + heparan sulfate, free chain in the lysosome. HMR_7225 (EC 3.2.1.166), encoded by HPSE2 or HPSE.
- H2O + heparan sulfate, free chain => H+ + heparan sulfate, degradation product 1 + sulfate in the lysosome. HMR_7226 (EC 3.1.6.14), encoded by GNS.
- H2O + heparan sulfate, degradation product 1 => H+ + heparan sulfate, degradation product 2 + sulfate in the lysosome. HMR_7227 (EC 3.10.1.1), encoded by SGSH.
- acetyl-CoA [cytosol] + heparan sulfate, degradation product 2 [lysosome] => CoA [cytosol] + H+ [lysosome] + heparan sulfate, degradation product 3 [lysosome]. HMR_7228 (EC 2.3.1.78), encoded by HGSNAT.
- H2O + heparan sulfate, degradation product 3 => heparan sulfate, degradation product 4 + N-acetylglucosamine in the lysosome. HMR_7229 (EC 3.2.1.50), encoded by NAGLU.
- H2O + heparan sulfate, degradation product 4 => heparan sulfate, degradation product 5 + L-iduronic acid in the lysosome. HMR_7230 (EC 3.2.1.76), encoded by IDUA.
- H2O + heparan sulfate, degradation product 5 => H+ + heparan sulfate, degradation product 6 + sulfate in the lysosome. HMR_7231 (EC 3.1.6.14), encoded by GNS.
- H2O + heparan sulfate, degradation product 6 => H+ + heparan sulfate, degradation product 7 + sulfate in the lysosome. HMR_7232 (EC 3.10.1.1), encoded by SGSH.
- acetyl-CoA [cytosol] + heparan sulfate, degradation product 7 [lysosome] => CoA [cytosol] + H+ [lysosome] + heparan sulfate, degradation product 8 [lysosome]. HMR_7233 (EC 2.3.1.78), encoded by HGSNAT.
- H2O + heparan sulfate, degradation product 8 => heparan sulfate, degradation product 9 + N-acetylglucosamine in the lysosome. HMR_7234 (EC 3.2.1.50), encoded by NAGLU.
- H2O + heparan sulfate, degradation product 9 => glucuronate + heparan sulfate, degradation product 10 in the lysosome. HMR_7235 (EC 3.2.1.31), encoded by KL or ENSCHIG00000006969 or GUSB.
- H2O + heparan sulfate, degradation product 10 => H+ + heparan sulfate, degradation product 11 + sulfate in the lysosome. HMR_7236, no gene assigned.
- H2O + heparan sulfate, degradation product 11 => H+ + heparan sulfate, degradation product 12 + sulfate in the lysosome. HMR_7237 (EC 3.1.6.14), encoded by GNS.
- H2O + heparan sulfate, degradation product 12 => H+ + heparan sulfate, degradation product 13 + sulfate in the lysosome. HMR_7238 (EC 3.10.1.1), encoded by SGSH.
- acetyl-CoA [cytosol] + heparan sulfate, degradation product 13 [lysosome] => CoA [cytosol] + H+ [lysosome] + heparan sulfate, degradation product 14 [lysosome]. HMR_7239 (EC 2.3.1.78), encoded by HGSNAT.
- H2O + heparan sulfate, degradation product 14 => heparan sulfate, degradation product 15 + N-acetylglucosamine in the lysosome. HMR_7240 (EC 3.2.1.50), encoded by NAGLU.
- H2O + heparan sulfate, degradation product 15 => H+ + heparan sulfate, degradation product 16 + sulfate in the lysosome. HMR_7241 (EC 3.1.6.13), encoded by IDS.
- H2O + heparan sulfate, degradation product 16 => heparan sulfate, degradation product 17 + L-iduronic acid in the lysosome. HMR_7242 (EC 3.2.1.76), encoded by IDUA.
- H2O + heparan sulfate, degradation product 17 => H+ + heparan sulfate, degradation product 18 + sulfate in the lysosome. HMR_7243, no gene assigned.
- H2O + heparan sulfate, degradation product 18 => H+ + heparan sulfate, degradation product 19 + sulfate in the lysosome. HMR_7244 (EC 3.10.1.1), encoded by SGSH.
- acetyl-CoA [cytosol] + heparan sulfate, degradation product 19 [lysosome] => CoA [cytosol] + H+ [lysosome] + heparan sulfate, degradation product 20 [lysosome]. HMR_7245 (EC 2.3.1.78), encoded by HGSNAT.
- H2O + heparan sulfate, degradation product 20 => heparan sulfate, degradation product 21 + N-acetylglucosamine in the lysosome. HMR_7246 (EC 3.2.1.50), encoded by NAGLU.
- H2O + heparan sulfate, degradation product 21 => H+ + heparan sulfate, degradation product 22 + sulfate in the lysosome. HMR_7247 (EC 3.1.6.13), encoded by IDS.
- H2O + heparan sulfate, degradation product 22 => heparan sulfate, degradation product 23 + L-iduronic acid in the lysosome. HMR_7248 (EC 3.2.1.76), encoded by IDUA.
- H2O + heparan sulfate, degradation product 23 => H+ + heparan sulfate, degradation product 24 + sulfate in the lysosome. HMR_7249, no gene assigned.
- H2O + heparan sulfate, degradation product 24 => heparan sulfate, degradation product 25 + N-acetylglucosamine in the lysosome. HMR_7250 (EC 3.2.1.50), encoded by NAGLU.
- 3 H2O + heparan sulfate, degradation product 25 => D-xylose + 2 galactose + glucuronate in the lysosome. HMR_7251, no gene assigned.
- H2O + hyaluronate => glucuronate + hyaluronan degradation product 1 in the lysosome. HMR_7571 (EC 3.2.1.31), encoded by KL or ENSCHIG00000006969 or GUSB.
- H2O + hyaluronan degradation product 1 => hyaluronan biosynthesis, precursor 1 + N-acetylglucosamine in the lysosome. HMR_7572 (EC 3.2.1.52), encoded by LOC102181993 or HEXD or HEXA or HEXB.
- 2 H2O + hyaluronan biosynthesis, precursor 1 => glucuronate + N-acetylglucosamine in the lysosome. HMR_7573, encoded by ENSCHIG00000006969 or GUSB.